Streptomycin biosynthesis in Anaerotruncus sp. CAG:528 (metagenomic species pangenome msp_0569)
Subsystem of Gut microbiome atlas model msp_0569, a genome-scale metabolic model of Anaerotruncus sp. CAG:528 (metagenomic species pangenome msp_0569). It holds 5 reactions.
The model file names no subsystems; reactions are grouped by the subsystem or pathway that their identifiers have in BiGG, VMH, KEGG or MetaCyc, so a group may be only a fragment of its pathway.

1. ATP:D-glucose 6-phosphotransferase, EC 2.7.1.1, 2.7.1.2
   ATP + D-Glucose → ADP + D-glucose-6-phosphate  (cytosol)

2. myo-Inositol:NAD+ 2-oxidoreductase, EC 1.1.1.18
   NADH + H+ + 2-Inosose → NAD + L-Inositol  (cytosol)

3. 1D-myo-Inositol 3-phosphate phosphahydrolase, EC 3.1.3.25
   H2O + Inositol 3-phosphate → Phosphate + H+ + L-Inositol  (cytosol)

4. dTTP:alpha-D-glucose-1-phosphate thymidylyltransferase, EC 2.7.7.24, 2.7.7.33
   Glucose-1-phosphate + TTP ⇌ PPi + dTDPglucose  (cytosol)

5. dTDPglucose 4,6-hydro-lyase, EC 4.2.1.46
   dTDPglucose → H2O + dTDP-4-oxo-6-deoxy-D-glucose  (cytosol)